Protein lipoylation via endogenous pathway in Paenibacillus aquistagni

Class: Protein modification. Proteins placed by automatic annotation (unreviewed entries).

Sub-pathway: protein N(6)-(lipoyl)lysine from octanoyl-[acyl-carrier-protein]
Step 1 of 2: lipoyl(octanoyl) transferase (EC 2.3.1.181). Genes: lipB (SAMN06295960_1628, A0A1X7JJQ3)
  octanoyl-[ACP] + L-lysyl-[protein] = N(6)-octanoyl-L-lysyl-[protein] + holo-[ACP] + H(+) [RHEA:17665]
